L-phenylalanine degradation in Pseudomonas paraeruginosa

Class: Amino-acid degradation. Proteins placed by automatic annotation (unreviewed entries).

Sub-pathway: acetoacetate and fumarate from L-phenylalanine
Step 1 of 6: phenylalanine 4-monooxygenase (EC 1.14.16.1). Genes: phhA (CSB93_5869, A0A2R3IVY2)
  (6R)-L-erythro-5,6,7,8-tetrahydrobiopterin + L-phenylalanine + O2 = (4aS,6R)-4a-hydroxy-L-erythro-5,6,7,8-tetrahydrobiopterin + L-tyrosine [RHEA:20273]
Step 4 of 6: homogentisate 1,2-dioxygenase (EC 1.13.11.5). Genes: hmgA (CSB93_4514, A0A2R3IR67)
  homogentisate + O2 = 4-maleylacetoacetate + H(+) [RHEA:15449]

Not placed at a step:
Other members. Genes: fahA (CSB93_4515, A0A2R3INJ5)
